Target: GPR42
Organism: Homo sapiens
Evidence: text mining, prediction, high-throughput screens or automatic expansion of pathway diagrams; not curated as such by hand
Identifier: O15529
Protein name: G protein-coupled receptor 42

Text-mined or predicted regulation:
Transcription factors without a cited paper, each regulates transcription of GPR42: CEBPA, E2F1, FOS, GATA3, HNF4A, MITF, STAT1, ZNF263 [PAZAR, DoRothEA confidence D]; HINFP, ZNF584 [ReMap, DoRothEA confidence D]